Organism: Homo sapiens

Predicted complexes listed under this subunit:
- STX10, [this subunit], PTPRCAP [hu.MAP3]
- AP3D1, RAB29, VPS41, [this subunit], STX17, MON1B, TGFBRAP1, VTI1A, VPS33A, VPS16, VPS11, VPS18, STX8 [Compleat, NetworkBlast]

Subunit: VAMP7